# Mismatch repair - Enterobacter kobei ENHKU01
KEGG pathway eno03430
Organism: Enterobacter kobei ENHKU01 (Prokaryotes > Bacteria > Enterobacteria > Enterobacter)
The steps and any description are KEGG's general ones. This genome's genes are matched to them by orthology.
Only part of this genome's gene assignments is listed here.
Class: Genetic Information Processing > Replication and repair

DNA mismatch repair (MMR) is a highly conserved biological pathway that plays a key role in maintaining genomic stability. MMR corrects DNA mismatches generated during DNA replication, thereby preventing mutations from becoming permanent in dividing cells. MMR also suppresses homologous recombination and was recently shown to play a role in DNA damage signaling. Defects in MMR are associated with genome-wide instability, predisposition to certain types of cancer including HNPCC, resistance to certain chemotherapeutic agents, and abnormalities in meiosis and sterility in mammalian systems. The Escherichia coli MMR pathway has been extensively studied and is well characterized. In E. coli, the mismatch-activated MutS-MutL-ATP complex licenses MutH to incise the nearest unmethylated GATC sequence. UvrD and an exonuclease generate a gap. This gap is filled by pol III and DNA ligase. The GATC sites are then methylated by Dam. Several human MMR proteins have been identified based on their homology to E. coli MMR proteins. These include human homologs of MutS and MutL. Although E. coli MutS and MutL proteins are homodimers, human MutS and MutL homologs are heterodimers. The role of hemimethylated dGATC sites as a signal for strand discrimination is not conserved from E. coli to human. Human MMR is presumed to be nick-directed in vivo, and is thought to discriminate daughter and template strands using a strand-specific nick.

Genes
sbcB (ECENHK_14475): exonuclease I [K01141; EC 3.1.11.1]
ligB (ECENHK_00650): NAD-dependent DNA ligase LigB [K01972; EC 6.5.1.2]
ligA (ECENHK_16015): NAD-dependent DNA ligase LigA [K01972; EC 6.5.1.2]
dnaE (ECENHK_04370): DNA polymerase III subunit alpha [K02337; EC 2.7.7.7]
ECENHK_00245: DNA polymerase III subunit beta [K02338; EC 2.7.7.7]
ECENHK_19785: DNA polymerase III subunit chi [K02339; EC 2.7.7.7]
holA (ECENHK_06355): DNA polymerase III subunit delta [K02340; EC 2.7.7.7]
ECENHK_08600: DNA polymerase III subunit delta' [K02341; EC 2.7.7.7]
ECENHK_04500: DNA polymerase III subunit epsilon [K02342; EC 2.7.7.7]
ECENHK_05355: DNA polymerase III subunits gamma and tau [K02343; EC 2.7.7.7]
ECENHK_03280: DNA polymerase III subunit psi [K02344; EC 2.7.7.7]
ECENHK_13595: DNA polymerase III subunit theta [K02345; EC 2.7.7.7]
mutL (ECENHK_02060): DNA mismatch repair protein MutL [K03572]
ECENHK_18005: DNA mismatch repair protein [K03573]
xseA (ECENHK_16380): exodeoxyribonuclease VII large subunit [K03601; EC 3.1.11.6]
ECENHK_05065: exodeoxyribonuclease 7 small subunit [K03602; EC 3.1.11.6]
uvrD (ECENHK_21305): DNA-dependent helicase II [K03657; EC 5.6.2.4]
ECENHK_17090: phage DNA methylase [K06223; EC 2.1.1.72]
ECENHK_17100: DNA adenine methylase [K06223; EC 2.1.1.72]
ECENHK_20625: DNA adenine methylase [K06223; EC 2.1.1.72]
